L-methionine biosynthesis via salvage pathway in Marchantia polymorpha subsp. ruderalis

Class: Amino-acid biosynthesis. Proteins placed by automatic annotation (unreviewed entries).

Sub-pathway: L-methionine from S-methyl-5-thio-alpha-D-ribose 1-phosphate
Step 1 of 6: S-methyl-5-thioribose-1-phosphate isomerase (EC 5.3.1.23). Genes: AXG93_1913s1270 (A0A176WKY4)
  5-(methylsulfanyl)-alpha-D-ribose 1-phosphate = 5-(methylsulfanyl)-D-ribulose 1-phosphate [RHEA:19989]
Step 3 of 6: acireductone synthase (EC 3.1.3.77); methylthioribulose 1-phosphate dehydratase (EC 4.2.1.109). Genes: AXG93_531s1200 (A0A176VPS0)
  5-methylsulfanyl-2,3-dioxopentyl phosphate + H2O = 1,2-dihydroxy-5-(methylsulfanyl)pent-1-en-3-one + phosphate [RHEA:21700]
  5-(methylsulfanyl)-D-ribulose 1-phosphate = 5-methylsulfanyl-2,3-dioxopentyl phosphate + H2O [RHEA:15549]
Step 5 of 6: acireductone dioxygenase (Ni(2+)-requiring) (EC 1.13.11.53); acireductone dioxygenase (Fe(2+)-requiring) (EC 1.13.11.54). Genes: AXG93_3457s1090 (A0A176W134)
  1,2-dihydroxy-5-(methylsulfanyl)pent-1-en-3-one + O2 = 3-(methylsulfanyl)propanoate + CO + formate + 2 H(+) [RHEA:14161]
  1,2-dihydroxy-5-(methylsulfanyl)pent-1-en-3-one + O2 = 4-methylsulfanyl-2-oxobutanoate + formate + 2 H(+) [RHEA:24504]
